# Protein biosynthesis > translation initiation > Pre-Initiation Complex (PIC) module > eIF3 mRNA-to-PIC binding complex > component eIF3f

Organism: Ananas comosus
Source: MapMan bin assignment (PLAZA 5.0)

Genes assigned to this bin (1):
- LOC109727905 (eukaryotic translation initiation factor 3 subunit F)

Identifier: 17.4.1.3.6
Parent bin: Protein biosynthesis > translation initiation > Pre-Initiation Complex (PIC) module > eIF3 mRNA-to-PIC binding complex
